TRNA-queuosine biosynthesis in Allochromatium warmingii

Class: tRNA modification. Proteins placed by automatic annotation (unreviewed entries).

Member: preQ1 synthase (EC 1.7.1.13). Genes: queF (SAMN05421644_10921, A0A1H3DMG8)
  7-aminomethyl-7-carbaguanine + 2 NADP(+) = 7-cyano-7-carbaguanine + 2 NADPH + 3 H(+) [RHEA:13409]
Member: tRNA-guanosine(34) preQ1 transglycosylase (EC 2.4.2.29). Genes: tgt (SAMN05421644_11011, A0A1H3DU94)
  7-aminomethyl-7-carbaguanine + guanosine(34) in tRNA = 7-aminomethyl-7-carbaguanosine(34) in tRNA + guanine [RHEA:24104]
Member: S-adenosylmethionine:tRNA ribosyltransferase-isomerase (EC 2.4.99.17). Genes: queA (SAMN05421644_10257, A0A1H3B6J6)
  7-aminomethyl-7-carbaguanosine(34) in tRNA + S-adenosyl-L-methionine = epoxyqueuosine(34) in tRNA + adenine + L-methionine + 2 H(+) [RHEA:32155]
Member: epoxyqueuosine reductase (EC 1.17.99.6). Genes: queG (SAMN05421644_13520, A0A1H3HPB1)
  epoxyqueuosine(34) in tRNA + AH2 = queuosine(34) in tRNA + A + H2O [RHEA:32159]
